MapMan bin: Vesicle trafficking > post-Golgi trafficking > clathrin coated vesicle (CCV) machinery > CCV accessory factor activities > clathrin uncoating protein (AUL)
Species: Allium sativum
Database: MapMan bin assignment (PLAZA 5.0)
Identifier: 22.3.1.8.4
Parent bin: Vesicle trafficking > post-Golgi trafficking > clathrin coated vesicle (CCV) machinery > CCV accessory factor activities

Genes assigned to this bin (7):
- Asa6G03301
- Asa2G02671
- Asa8G03230
- Asa6G02749
- Asa7G02236
- Asa6G06671
- Asa7G01305
